Polyunsaturated fatty acid biosynthesis in Sula dactylatra

Class: Lipid metabolism. Proteins placed by automatic annotation (unreviewed entries).

Other members. Genes: Fads2 (SULDAC_R04151, A0A850ZJA6)
